Organism: Algibacter marinivivus. Proteins placed by automatic annotation (unreviewed entries).

Member: N-acetylmuramic acid 6-phosphate etherase (EC 4.2.1.126). Genes: murQ (DIS18_14765, A0A2U2X188)
  N-acetyl-D-muramate 6-phosphate + H2O = N-acetyl-D-glucosamine 6-phosphate + (R)-lactate [RHEA:26410]

Pathway: N-acetylmuramate degradation (amino-sugar metabolism) in Algibacter marinivivus.
